D-ribose degradation in Corynespora cassiicola Philippines

Class: Carbohydrate metabolism. Proteins placed by automatic annotation (unreviewed entries).

Sub-pathway: D-ribose 5-phosphate from beta-D-ribopyranose
Step 2 of 2: ribokinase (EC 2.7.1.15). Genes: BS50DRAFT_479230 (A0A2T2PAU4)
  D-ribose + ATP = D-ribose 5-phosphate + ADP + H(+) [RHEA:13697]
